One subsystem of AGORA2 Eggerthella lenta DSM 11767, a genome-scale metabolic model of Eggerthella lenta DSM 11767, version 2.01: 4 reactions and 10 genes.

- L-cysteinylglycine + H2O → L-cysteine + Glycine in the cytosol. Alanyl Aminopeptidase (Cys-Gly) (EC 3.4.11.1, 3.4.11.2, 3.4.11.23, 3.4.13.-, 3.4.13.18), encoded by (Eggerthella_lenta_DSM11767.CDS.826_CDS or Eggerthella_lenta_DSM11767.CDS.1248 or Eggerthella_lenta_DSM11767.CDS.1248_CDS or Eggerthella_lenta_DSM11767.CDS.826) or (Eggerthella_lenta_DSM11767.CDS.2254 or Eggerthella_lenta_DSM11767.CDS.2254_CDS or Eggerthella_lenta_DSM11767.CDS.1784 or Eggerthella_lenta_DSM11767.CDS.1784_CDS).
- L-cysteinylglycine + L-glutamate → Reduced glutathione + H2O in the cytosol. Gamma-glutamyltransferase (EC 2.3.2.2), no gene assigned.
- 15(S)-HPETE(1-) + 2 Reduced glutathione ⇌ Oxidized glutathione + H2O + (15S)-15-Hydroxy-5,8,11-cis-13-trans-eicosatetraenoate in the cytosol. Glutathione: 15-HPETE oxidoreductase, encoded by Eggerthella_lenta_DSM11767.CDS.2737 or Eggerthella_lenta_DSM11767.CDS.2737_CDS.
- 2 Reduced glutathione + Hydrogen peroxide → Oxidized glutathione + 2 H2O in the cytosol. Glutathione Peroxidase (EC 1.11.1.9), encoded by (Eggerthella_lenta_DSM11767.CDS.2737_CDS or Eggerthella_lenta_DSM11767.CDS.2737) or (Eggerthella_lenta_DSM11767.CDS.2737_CDS or Eggerthella_lenta_DSM11767.CDS.2737).

Subsystem: Glutathione metabolism